CDP-diacylglycerol biosynthesis in Chaetorhynchus papuensis

Class: Phospholipid metabolism. Proteins placed by automatic annotation (unreviewed entries).

Sub-pathway: CDP-diacylglycerol from sn-glycerol 3-phosphate
Step 3 of 3: phosphatidate cytidylyltransferase (EC 2.7.7.41). Genes: Cds2 (CHAPAP_R01269, A0A7K8J8E9)
  a 1,2-diacyl-sn-glycero-3-phosphate + CTP + H(+) = a CDP-1,2-diacyl-sn-glycerol + diphosphate [RHEA:16229]
  1-hexadecanoyl-2-(5Z,8Z,11Z,14Z-eicosatetraenoyl)-sn-glycero-3-phosphate + CTP + H(+) = 1-hexadecanoyl-2-(5Z,8Z,11Z,14Z-eicosatetraenoyl)-sn-glycero-3-cytidine-5'-diphosphate + diphosphate [RHEA:45652]
  1,2-di-(9Z-octadecenoyl)-sn-glycero-3-phosphate + CTP + H(+) = 1,2-di-(9Z-octadecenoyl)-sn-glycero-3-cytidine-5'-diphosphate + diphosphate [RHEA:45676]
  1,2-di-(9Z,12Z-octadecadienoyl)-sn-glycero-3-phosphate + CTP + H(+) = 1,2-di-(9Z,12Z-octadecadienoyl)-sn-glycero-3-cytidine-5'-diphosphate + diphosphate [RHEA:45672]
  1-octadecanoyl-2-(9Z,12Z-octadecadienoyl)-sn-glycero-3-phosphate + CTP + H(+) = 1-octadecanoyl-2-(9Z,12Z-octadecadienoyl)-sn-glycero-3-cytidine-5'-diphosphate + diphosphate [RHEA:45660]
  1-octadecanoyl-2-(4Z,7Z,10Z,13Z,16Z,19Z-docosahexaenoyl)-sn-glycero-3-phosphate + CTP + H(+) = 1-octadecanoyl-2-(4Z,7Z,10Z,13Z,16Z,19Z-docosahexaenoyl)-sn-glycero-3-cytidine-5'-diphosphate + diphosphate [RHEA:45668]
  1-octadecanoyl-2-(5Z,8Z,11Z,14Z-eicosatetraenoyl)-sn-glycero-3-phosphate + CTP + H(+) = 1-octadecanoyl-2-(5Z,8Z,11Z,14Z-eicosatetraenoyl)-sn-glycero-3-cytidine-5'-diphosphate + diphosphate [RHEA:45648]
  1-octadecanoyl-2-(9Z-octadecenoyl)-sn-glycero-3-phosphate + CTP + H(+) = 1-octadecanoyl-2-(9Z-octadecenoyl)-sn-glycero-3-cytidine-5'-diphosphate + diphosphate [RHEA:45664]
  1,2-di-(5Z,8Z,11Z,14Z)-eicosatetraenoyl-sn-glycero-3-phosphate + CTP + H(+) = 1,2-di-(5Z,8Z,11Z,14Z-eicosatetraenoyl)-sn-glycero-3-cytidine-5'-diphosphate + diphosphate [RHEA:45656]
Step 3 of 3: phosphatidate cytidylyltransferase (EC 2.7.7.41). Genes: Cds1 (CHAPAP_R11833, A0A7K8J5N8)
  a 1,2-diacyl-sn-glycero-3-phosphate + CTP + H(+) = a CDP-1,2-diacyl-sn-glycerol + diphosphate [RHEA:16229]
  1,2-di-(5Z,8Z,11Z,14Z)-eicosatetraenoyl-sn-glycero-3-phosphate + CTP + H(+) = 1,2-di-(5Z,8Z,11Z,14Z-eicosatetraenoyl)-sn-glycero-3-cytidine-5'-diphosphate + diphosphate [RHEA:45656]
  1-octadecanoyl-2-(5Z,8Z,11Z,14Z-eicosatetraenoyl)-sn-glycero-3-phosphate + CTP + H(+) = 1-octadecanoyl-2-(5Z,8Z,11Z,14Z-eicosatetraenoyl)-sn-glycero-3-cytidine-5'-diphosphate + diphosphate [RHEA:45648]
  1,2-di-(9Z,12Z-octadecadienoyl)-sn-glycero-3-phosphate + CTP + H(+) = 1,2-di-(9Z,12Z-octadecadienoyl)-sn-glycero-3-cytidine-5'-diphosphate + diphosphate [RHEA:45672]
  1-octadecanoyl-2-(9Z,12Z-octadecadienoyl)-sn-glycero-3-phosphate + CTP + H(+) = 1-octadecanoyl-2-(9Z,12Z-octadecadienoyl)-sn-glycero-3-cytidine-5'-diphosphate + diphosphate [RHEA:45660]
  1-octadecanoyl-2-(4Z,7Z,10Z,13Z,16Z,19Z-docosahexaenoyl)-sn-glycero-3-phosphate + CTP + H(+) = 1-octadecanoyl-2-(4Z,7Z,10Z,13Z,16Z,19Z-docosahexaenoyl)-sn-glycero-3-cytidine-5'-diphosphate + diphosphate [RHEA:45668]
  1,2-di-(9Z-octadecenoyl)-sn-glycero-3-phosphate + CTP + H(+) = 1,2-di-(9Z-octadecenoyl)-sn-glycero-3-cytidine-5'-diphosphate + diphosphate [RHEA:45676]
  1-hexadecanoyl-2-(5Z,8Z,11Z,14Z-eicosatetraenoyl)-sn-glycero-3-phosphate + CTP + H(+) = 1-hexadecanoyl-2-(5Z,8Z,11Z,14Z-eicosatetraenoyl)-sn-glycero-3-cytidine-5'-diphosphate + diphosphate [RHEA:45652]
  1-octadecanoyl-2-(9Z-octadecenoyl)-sn-glycero-3-phosphate + CTP + H(+) = 1-octadecanoyl-2-(9Z-octadecenoyl)-sn-glycero-3-cytidine-5'-diphosphate + diphosphate [RHEA:45664]

Not placed at a step:
Other members. Genes: Tamm41 (CHAPAP_R14876, A0A7K8JAA5)
